MapMan bin: Lipid metabolism > phytosterol biosynthesis > phytosterol homeostasis
Species: Triticum dicoccoides
Database: MapMan bin assignment (PLAZA 5.0)
Identifier: 5.5.5
Parent bin: Lipid metabolism > phytosterol biosynthesis
Child terms with annotated genes: Lipid metabolism > phytosterol biosynthesis > phytosterol homeostasis > regulatory protein (HISE1) (2)

Lipid metabolism > phytosterol biosynthesis > phytosterol homeostasis > regulatory protein (HISE1) (2):
LOC119287127, LOC119294570
